Organism: Miscanthus sinensis
Source: MapMan bin assignment (PLAZA 5.0)

Component RPL3 (4):
Misin09G029300 Misin10G037600 Misin12G204100 Misin11G213600

Component RPL10a (6):
Misin06G325800, Misin04G126500, Misin13G148800, Misin07G270300, Misin05G329300, Misin05G329400

Component RPL11 (7):
Misin05G028400, Misin07G103700, Misin08G103500, Misin16G087300, Misin17G091600, Misin18G162000, Misin19G156100

Component RPL12 (5):
Misin07G455400, Misin11G057400, Misin11G176900, Misin12G061700, Misin12G221400

Component RPL13 (4):
Misin05G409000, Misin06G376000, Misin16G066000, Misin17G079900

Component RPL13a (4):
Misin16G023400, Misin17G041800, Misin01G061100, Misin02G064300

Component RPL14 (4):
Misin03G259700, Misin04G269700, Misin11G142900, Misin12G148200

Component RPL15 (4):
Misin04G288700, Misin03G264400, Misin03G040200, Misin04G049000

Component RPL17 (9):
Misin07G260300, Misin16G019000, Misin13G161400, Misin17G090700, Misin16G086200, Misin01G010000, Misin03G060600, Misin13G161500, Misin07G260600

Component RPL18 (5):
Misin01G359300, Misin03G311500, Misin04G392200, Misin16G062500, Misin17G063900

Component RPL18a (6):
Misin10G072500, Misin16G229800, Misin09G092100, Misin06G222700, Misin05G222400, Misin17G242600

Component RPL4 (4):
Misin01G050100, Misin02G033900, MisinT278200, Misin04G055000

Component RPL19 (5):
Misin07G043900, Misin19G068400, Misin05G178200, Misin06G172200, Misin18G066900

Component RPL21 (4):
Misin02G483100, Misin02G205500, Misin01G486700, Misin01G207200

Component RPL22 (4):
Misin01G357800 Misin02G337900 Misin03G310800 Misin04G391500

Component RPL23 (6):
Misin01G207900, Misin01G488800, Misin02G189800, Misin02G482200, Misin07G539100, MisinT139900

Component RPL23a (4):
Misin11G131800, Misin12G138300, Misin18G075800, Misin19G063700

Component RPL24 (2):
Misin16G228200 Misin17G241200

Component RPL26 (2):
Misin06G084600, MisinT213400

Component RPL27 (2):
Misin19G271700 Misin18G230400

Component RPL27a (3):
Misin04G350300, Misin07G054200, Misin04G348700

Component RPL28 (4):
Misin17G218900, Misin16G217500, Misin06G244000, Misin05G260900

Component RPL5 (4):
Misin02G504100 Misin05G359800 Misin01G495700 Misin06G357200

Component RPL29 (4):
Misin05G140200, Misin16G110900, Misin17G106000, Misin06G125000

Component RPL30 (7):
Misin16G081100, Misin16G180600, Misin17G182700, Misin18G259700, Misin18G259900, Misin19G227100, Misin19G227300

Component RPL31 (6):
Misin07G229200 Misin07G469300 Misin08G264400 Misin13G184100 Misin18G128400 Misin19G135600

Component RPL32 (6):
Misin03G216300, Misin03G218600, Misin04G236700, Misin04G236900, Misin07G244300, MisinT076300

Component RPL34 (6):
Misin03G165600, Misin04G191500, Misin07G168000, Misin07G301700, Misin13G028700, Misin13G114600

Component RPL35 (4):
Misin08G141200, Misin12G047700, Misin07G362200, Misin11G038700

Component RPL35a (9):
Misin04G165600, Misin19G069900, Misin04G213800, Misin07G517000, Misin03G151100, Misin07G517400, Misin18G065100, Misin16G234700, Misin17G234300

Component RPL36 (10):
Misin01G027100, Misin02G013400, Misin02G225300, Misin04G220000, Misin05G343600, Misin06G145000, Misin06G161000, Misin06G318100, Misin16G164400, Misin17G162600

Component RPL36a (5):
Misin03G107000, Misin16G011100, Misin04G304500, Misin16G010600, Misin03G281200

Component RPL37 (5):
Misin01G331700, Misin02G318700, Misin08G005400, Misin08G328700, Misin17G220600

Component RPL6 (4):
Misin07G388900, Misin12G119300, Misin08G185200, Misin11G110900

Component RPL37a (7):
Misin07G044000, Misin06G214800, Misin11G043200, Misin12G051700, Misin16G233200, MisinT558400, Misin08G048600

Component RPL38 (4):
Misin03G289100, Misin04G314400, Misin07G255200, Misin13G171500

Component RPL39 (4):
Misin07G526600, Misin08G311300, Misin19G070700, Misin18G073500

Component RPL40 (10):
Misin03G150300 Misin04G274400 Misin02G404500 Misin04G166200 Misin04G226300 MisinT387800 Misin04G126200 Misin03G150200 Misin03G115400 Misin01G422300

Component RPP0 (4):
MisinT085200 Misin17G238000 Misin07G182200 Misin16G224700

Component RPP1 (1):
Misin07G194500

Component RPP2 (10):
Misin11G071200, Misin11G254900, Misin12G069500, Misin12G268900, Misin16G151100, Misin16G244100, Misin17G158900, Misin17G252900, Misin18G187300, MisinT361300

Component RPP3 (1):
Misin19G237800

Component RPL7 (6):
Misin07G255000, Misin13G064700, Misin12G224100, Misin13G171200, Misin11G171200, Misin07G143900

Component RPL7a (6):
Misin13G159300, Misin19G155800, Misin18G161200, Misin03G220300, Misin04G241900, Misin07G262200

Component RPL8 (5):
Misin04G110800 Misin14G124400 Misin15G143500 Misin16G206800 Misin17G207500

Component RPL9 (5):
MisinT198100, Misin18G000700, Misin04G040200, Misin07G004400, Misin08G000700

Component RPL10 (6):
Misin01G159500, Misin01G364500, Misin02G154700, Misin08G103600, Misin18G262200, Misin07G103800

MapMan bin: Protein biosynthesis > ribosome biogenesis > large ribosomal subunit (LSU) > LSU proteome
Identifier: 17.1.2.1
Parent bin: Protein biosynthesis > ribosome biogenesis > large ribosomal subunit (LSU)
Child terms with annotated genes: Protein biosynthesis > ribosome biogenesis > large ribosomal subunit (LSU) > LSU proteome > component RPL3 (4); Protein biosynthesis > ribosome biogenesis > large ribosomal subunit (LSU) > LSU proteome > component RPL10a (6); Protein biosynthesis > ribosome biogenesis > large ribosomal subunit (LSU) > LSU proteome > component RPL11 (7); Protein biosynthesis > ribosome biogenesis > large ribosomal subunit (LSU) > LSU proteome > component RPL12 (5); Protein biosynthesis > ribosome biogenesis > large ribosomal subunit (LSU) > LSU proteome > component RPL13 (4); Protein biosynthesis > ribosome biogenesis > large ribosomal subunit (LSU) > LSU proteome > component RPL13a (4); Protein biosynthesis > ribosome biogenesis > large ribosomal subunit (LSU) > LSU proteome > component RPL14 (4); Protein biosynthesis > ribosome biogenesis > large ribosomal subunit (LSU) > LSU proteome > component RPL15 (4); Protein biosynthesis > ribosome biogenesis > large ribosomal subunit (LSU) > LSU proteome > component RPL17 (9); Protein biosynthesis > ribosome biogenesis > large ribosomal subunit (LSU) > LSU proteome > component RPL18 (5); Protein biosynthesis > ribosome biogenesis > large ribosomal subunit (LSU) > LSU proteome > component RPL18a (6); Protein biosynthesis > ribosome biogenesis > large ribosomal subunit (LSU) > LSU proteome > component RPL4 (4); Protein biosynthesis > ribosome biogenesis > large ribosomal subunit (LSU) > LSU proteome > component RPL19 (5); Protein biosynthesis > ribosome biogenesis > large ribosomal subunit (LSU) > LSU proteome > component RPL21 (4); Protein biosynthesis > ribosome biogenesis > large ribosomal subunit (LSU) > LSU proteome > component RPL22 (4); Protein biosynthesis > ribosome biogenesis > large ribosomal subunit (LSU) > LSU proteome > component RPL23 (6); Protein biosynthesis > ribosome biogenesis > large ribosomal subunit (LSU) > LSU proteome > component RPL23a (4); Protein biosynthesis > ribosome biogenesis > large ribosomal subunit (LSU) > LSU proteome > component RPL24 (2); Protein biosynthesis > ribosome biogenesis > large ribosomal subunit (LSU) > LSU proteome > component RPL26 (2); Protein biosynthesis > ribosome biogenesis > large ribosomal subunit (LSU) > LSU proteome > component RPL27 (2); Protein biosynthesis > ribosome biogenesis > large ribosomal subunit (LSU) > LSU proteome > component RPL27a (3); Protein biosynthesis > ribosome biogenesis > large ribosomal subunit (LSU) > LSU proteome > component RPL28 (4); Protein biosynthesis > ribosome biogenesis > large ribosomal subunit (LSU) > LSU proteome > component RPL5 (4); Protein biosynthesis > ribosome biogenesis > large ribosomal subunit (LSU) > LSU proteome > component RPL29 (4); Protein biosynthesis > ribosome biogenesis > large ribosomal subunit (LSU) > LSU proteome > component RPL30 (7); Protein biosynthesis > ribosome biogenesis > large ribosomal subunit (LSU) > LSU proteome > component RPL31 (6); Protein biosynthesis > ribosome biogenesis > large ribosomal subunit (LSU) > LSU proteome > component RPL32 (6); Protein biosynthesis > ribosome biogenesis > large ribosomal subunit (LSU) > LSU proteome > component RPL34 (6); Protein biosynthesis > ribosome biogenesis > large ribosomal subunit (LSU) > LSU proteome > component RPL35 (4); Protein biosynthesis > ribosome biogenesis > large ribosomal subunit (LSU) > LSU proteome > component RPL35a (9); Protein biosynthesis > ribosome biogenesis > large ribosomal subunit (LSU) > LSU proteome > component RPL36 (10); Protein biosynthesis > ribosome biogenesis > large ribosomal subunit (LSU) > LSU proteome > component RPL36a (5); Protein biosynthesis > ribosome biogenesis > large ribosomal subunit (LSU) > LSU proteome > component RPL37 (5); Protein biosynthesis > ribosome biogenesis > large ribosomal subunit (LSU) > LSU proteome > component RPL6 (4); Protein biosynthesis > ribosome biogenesis > large ribosomal subunit (LSU) > LSU proteome > component RPL37a (7); Protein biosynthesis > ribosome biogenesis > large ribosomal subunit (LSU) > LSU proteome > component RPL38 (4); Protein biosynthesis > ribosome biogenesis > large ribosomal subunit (LSU) > LSU proteome > component RPL39 (4); Protein biosynthesis > ribosome biogenesis > large ribosomal subunit (LSU) > LSU proteome > component RPL40 (10); Protein biosynthesis > ribosome biogenesis > large ribosomal subunit (LSU) > LSU proteome > component RPP0 (4); Protein biosynthesis > ribosome biogenesis > large ribosomal subunit (LSU) > LSU proteome > component RPP1 (1); Protein biosynthesis > ribosome biogenesis > large ribosomal subunit (LSU) > LSU proteome > component RPP2 (10); Protein biosynthesis > ribosome biogenesis > large ribosomal subunit (LSU) > LSU proteome > component RPP3 (1); Protein biosynthesis > ribosome biogenesis > large ribosomal subunit (LSU) > LSU proteome > component RPL7 (6); Protein biosynthesis > ribosome biogenesis > large ribosomal subunit (LSU) > LSU proteome > component RPL7a (6); Protein biosynthesis > ribosome biogenesis > large ribosomal subunit (LSU) > LSU proteome > component RPL8 (5); Protein biosynthesis > ribosome biogenesis > large ribosomal subunit (LSU) > LSU proteome > component RPL9 (5); Protein biosynthesis > ribosome biogenesis > large ribosomal subunit (LSU) > LSU proteome > component RPL10 (6)
